Riboflavin biosynthesis in Gossypium armourianum

Class: Cofactor biosynthesis. Proteins placed by automatic annotation (unreviewed entries).

Sub-pathway: 2-hydroxy-3-oxobutyl phosphate from D-ribulose 5-phosphate
Step 1 of 1: 3,4-dihydroxy-2-butanone-4-phosphate synthase (EC 4.1.99.12). Genes: Goarm_002464 (A0A7J9K8B9)
  D-ribulose 5-phosphate = (2S)-2-hydroxy-3-oxobutyl phosphate + formate + H(+) [RHEA:18457]

Sub-pathway: 5-amino-6-(D-ribitylamino)uracil from GTP
Step 1 of 4: GTP cyclohydrolase II (EC 3.5.4.25). Genes: Goarm_013603 (A0A7J9J3P4)
  GTP + 4 H2O = 2,5-diamino-6-hydroxy-4-(5-phosphoribosylamino)-pyrimidine + formate + 2 phosphate + 3 H(+) [RHEA:23704]

Not placed at a step:
Other members. Genes: Goarm_010683 (A0A7J9IX40), Goarm_012108 (A0A7J9IYW4)
